Gut microbiome atlas model msp_1180: Peptidoglycan biosynthesis
Organism: unclassified RF39 Mollicutes (metagenomic species pangenome msp_1180)
14 reactions.
The model file names no subsystems; reactions are grouped by the subsystem or pathway that their identifiers have in BiGG, VMH, KEGG or MetaCyc, so a group may be only a fragment of its pathway.

1. UDP-N-acetylmuramoyl-L-alanyl-D-glutamyl-L-lysine:alanyl-D-alanine (rxn03140), EC 6.3.2.10
   ATP + Ala-Ala + UDP-N-acetylmuramoyl-L-alanyl-D-glutamyl-L-lysine → ADP + Phosphate + H+ + UDP-N-acetylmuramoyl-L-alanyl-D-glutamyl-L-lysyl-D-alanyl-D-alanine  (cytosol)

2. UDP-N-acetylmuramoyl-L-alanyl-D-glutamyl-L-lysine:alanyl-D-alanine (rxn03141), EC 6.3.2.10
   ATP + Ala-Ala + UDP-N-acetylmuramoyl-L-alanyl-gamma-D-glutamyl-L-lysine → ADP + Phosphate + H+ + UDPMurAc(oyl-L-Ala-D-gamma-Glu-L-Lys-D-Ala-D-Ala)  (cytosol)

3. UDPMurAc(oyl-L-Ala-D-gamma-Glu-L-Lys-D-Ala-D-Ala):undecaprenyl- (rxn03903), EC 2.7.8.13
   Undecaprenylphosphate + UDPMurAc(oyl-L-Ala-D-gamma-Glu-L-Lys-D-Ala-D-Ala) ⇌ UMP + MurAc(oyl-L-Ala-D-gamma-Glu-L-Lys-D-Ala-D-Ala)-diphospho- undecaprenol  (cytosol)

4. UDPMurAc(oyl-L-Ala-D-gamma-Glu-L-Lys-D-Ala-D-Ala):undecaprenyl- (rxn03904), EC 2.7.8.13
   Undecaprenylphosphate + UDP-N-acetylmuramoyl-L-alanyl-D-glutamyl-6-carboxy-L-lysyl-D-alanyl- D-alanine ⇌ UMP + Undecaprenyl-diphospho-N-acetylmuramoyl-L-alanyl-D-glutamyl-meso-2-6-diaminopimeloyl-D-alanyl-D-alanine  (cytosol)

5. UDP-N-acetylglucosamine-N-acetylmuramyl-(pentapeptide)pyrophosphoryl-undecaprenol N-acetylglucosamine transferase (rxn03408), EC 2.4.1.227
   UDP-N-acetylglucosamine + Undecaprenyl-diphospho-N-acetylmuramoyl-L-alanyl-D-glutamyl-meso-2-6-diaminopimeloyl-D-alanyl-D-alanine ⇌ UDP + Undecaprenyl-diphospho-N-acetylmuramoyl--N-acetylglucosamine-L-ala-D-glu-meso-2-6-diaminopimeloyl-D-ala-D-ala  (cytosol)

6. UDP-N-acetylglucosamine-N-acetylmuramyl-(pentapeptide)pyrophosphoryl-undecaprenol N-acetylglucosamine transferase (rxn03933), EC 2.4.1.227
   UDP-N-acetylglucosamine + MurAc(oyl-L-Ala-D-gamma-Glu-L-Lys-D-Ala-D-Ala)-diphospho- undecaprenol ⇌ UDP + Undecaprenyl-diphospho-N-acetylmuramoyl-(N-acetylglucosamine)-L-alanyl-gamma-D-glutamyl-L-lysyl-D-alanyl-D-alanine  (cytosol)

7. Undecaprenyl-diphospho-N-acetylmuramoyl-(N-acetylglucosamine)- (rxn03407), EC 6.3.1.2
   ATP + NH3 + Undecaprenyl-diphospho-N-acetylmuramoyl-(N-acetylglucosamine)-L-alanyl-gamma-D-glutamyl-L-lysyl-D-alanyl-D-alanine → ADP + Phosphate + H+ + Undecaprenyl-diphospho-N-acetylmuramoyl-(N-acetylglucosamine)-L-alanyl-D-isoglutaminyl-L-lysyl-D-alanyl-D-alanine  (cytosol)

8. glycyl-tRNA:undecaprenyl-diphospho-N-acetylmuramoyl-(N-acetylglucosamine)-L-alanyl-D-isoglutaminyl-L-lysyl-D-alanyl-D-alanine N6-glycyltransferase (rxn14297), EC 2.3.2.-
   Undecaprenyl-diphospho-N-acetylmuramoyl-(N-acetylglucosamine)-L-alanyl-D-isoglutaminyl-L-lysyl-D-alanyl-D-alanine + Glycyl-tRNA(Gly) ⇌ tRNA(Gly) + Und-PP-MurNAc-(GlcNAc)-L-Ala-D-isoglutaminyl-L-Lys-(Gly)-D-Ala-D-Ala  (cytosol)

9. glycyl-tRNA:undecaprenyl-diphospho-N-acetylmuramoyl-(N-acetylglucosamine)-L-alanyl-D-isoglutaminyl-L-lysyl-(glycyl)-D-alanyl-D-alanine glycyltransferase (rxn14147), EC 2.3.2.-
   2 Glycyl-tRNA(Gly) + Und-PP-MurNAc-(GlcNAc)-L-Ala-D-isoglutaminyl-L-Lys-(Gly)-D-Ala-D-Ala ⇌ 2 tRNA(Gly) + Und-PP-MurNAc-(GlcNAc)-L-Ala-D-isoglutaminyl-L-Lys-(Gly)3-D-Ala-D-Ala  (cytosol)

10. glycyl-tRNA:undecaprenyl-diphospho-N-acetylmuramoyl-(N-acetylglucosamine)-L-alanyl-D-isoglutaminyl-L-lysyl-(glycyl)3-D-alanyl-D-alanine glycyltransferase (rxn14198), EC 2.3.2.-
   2 Glycyl-tRNA(Gly) + Und-PP-MurNAc-(GlcNAc)-L-Ala-D-isoglutaminyl-L-Lys-(Gly)3-D-Ala-D-Ala ⇌ Undecaprenyl-diphospho-N-acetylmuramoyl-(N-acetylglucosamine)-L- alanyl-D-isoglutaminyl-L-lysyl-(glycyl)5-D-alanyl-D-alanine + 2 tRNA(Gly)  (cytosol)

11. L-alanyl-tRNA:undecaprenyl-diphospho-N-acetylmuramoyl-(N-acetylglucosamine)-L-alanyl-gamma-D-glutamyl-L-lysyl-D-alanyl-D-alanine N6-alanyltransferase (rxn13996), EC 2.3.2.10
   Undecaprenyl-diphospho-N-acetylmuramoyl-(N-acetylglucosamine)-L-alanyl-gamma-D-glutamyl-L-lysyl-D-alanyl-D-alanine + L-Alanyl-tRNA ⇌ tRNA(Ala) + Undecaprenyl-diphospho-N-acetylmuramoyl-(N-acetylglucosamine)-L-alanyl-gamma-D-glutamyl-L-lysyl-(L-alanyl)-D-alanyl-D-alanine  (cytosol)

12. L-alanyl-tRNA:undecaprenyl-diphospho-N-acetylmuramoyl-(N-acetylglucosamine)-L-alanyl-gamma-D-glutamyl-L-lysyl-(L-alanyl)-D-alanyl-D-alanine alanyltransferase (rxn14219), EC 2.3.2.-
   L-Alanyl-tRNA + Undecaprenyl-diphospho-N-acetylmuramoyl-(N-acetylglucosamine)-L-alanyl-gamma-D-glutamyl-L-lysyl-(L-alanyl)-D-alanyl-D-alanine ⇌ tRNA(Ala) + Undecaprenyl-diphospho-N-acetylmuramoyl-(N-acetylglucosamine)-L-alanyl-gamma-D-glutamyl-L-lysyl-(L-alanyl-L-alanyl)-D-alanyl-D-alanine  (cytosol)

13. ATP:undecaprenol phosphotransferase (rxn03900), EC 2.7.1.66
   ATP + Undecaprenol → ADP + Undecaprenylphosphate  (cytosol)

14. Undecaprenyl-diphosphate phosphohydrolase (rxn03901), EC 3.6.1.27
   H2O + Bactoprenyl diphosphate → Phosphate + H+ + Undecaprenylphosphate  (cytosol)